# Galactose metabolism - Bacillus spizizenii T30
KEGG pathway bit00052
Organism: Bacillus spizizenii T30 (Prokaryotes > Bacteria > Bacilli > Bacillus)
Projected from a reference pathway through KEGG orthologs, so not all of it need apply to this organism.
Class: Metabolism > Carbohydrate metabolism

Galactose degradation, Leloir pathway, galactose => alpha-D-glucose-1P (module M00632, complete in this genome):
1) D-Galactose <=> alpha-D-Galactose (R10619, EC 5.1.3.3). Catalysed by aldose 1-epimerase: BIS30_20065.
2) alpha-D-Galactose => alpha-D-Galactose 1-phosphate. ATP + alpha-D-Galactose <=> ADP + alpha-D-Galactose 1-phosphate (R01092, EC 2.7.1.6). Catalysed by galactokinase: BIS30_08835.
3) alpha-D-Galactose 1-phosphate + UDP-glucose <=> UDP-alpha-D-galactose + D-Glucose 1-phosphate. UDP-glucose + alpha-D-Galactose 1-phosphate <=> D-Glucose 1-phosphate + UDP-alpha-D-galactose (R00955, EC 2.7.7.12). Catalysed by UDPglucose--hexose-1-phosphate uridylyltransferase: BIS30_08830.
4) UDP-alpha-D-galactose <=> UDP-glucose. UDP-glucose <=> UDP-alpha-D-galactose (R00291, EC 5.1.3.2). Catalysed by UDP-glucose 4-epimerase: BIS30_09215.

Further reactions:
  D-Tagatose 6-phosphate <=> D-Tagatose 1,6-bisphosphate. D-Tagatose 6-phosphate + ATP <=> D-Tagatose 1,6-bisphosphate + ADP (R03236, EC 2.7.1.11). Catalysed by 6-phosphofructokinase 1: BIS30_04030.
  D-Tagatose 6-phosphate <=> D-Tagatose 1,6-bisphosphate. CTP + D-Tagatose 6-phosphate <=> CDP + D-Tagatose 1,6-bisphosphate (R03237, EC 2.7.1.11). Catalysed by 6-phosphofructokinase 1: BIS30_04030.
  D-Tagatose 6-phosphate <=> D-Tagatose 1,6-bisphosphate. UTP + D-Tagatose 6-phosphate <=> UDP + D-Tagatose 1,6-bisphosphate (R03238, EC 2.7.1.11). Catalysed by 6-phosphofructokinase 1: BIS30_04030.
  D-Tagatose 6-phosphate <=> D-Tagatose 1,6-bisphosphate. ITP + D-Tagatose 6-phosphate <=> IDP + D-Tagatose 1,6-bisphosphate (R03239, EC 2.7.1.11). Catalysed by 6-phosphofructokinase 1: BIS30_04030.
  D-Galactose <=> D-Tagatose (R13545, EC 5.3.1.4). Catalysed by L-arabinose isomerase: BIS30_03830.
  Lactose => alpha-D-Glucose + D-Galactose. Lactose + H2O <=> alpha-D-Glucose + D-Galactose (R01678, EC 3.2.1.23). Catalysed by beta-galactosidase: BIS30_14165.
  alpha-D-Glucose <=> alpha-D-Glucose 6-phosphate. ATP + alpha-D-Glucose <=> ADP + alpha-D-Glucose 6-phosphate (R01786, EC 2.7.1.2). Catalysed by glucokinase: BIS30_02165.
  Galactan => D-Galactose. Galactan + H2O <=> D-Galactose + Galactan (R01105, EC 3.2.1.23). Catalysed by beta-galactosidase: BIS30_14165; beta-galactosidase: BIS30_06740.
  alpha-D-Galactosyl-(1->3)-1D-myo-inositol <=> D-Galactose + myo-Inositol. alpha-D-Galactosyl-(1->3)-1D-myo-inositol + H2O <=> myo-Inositol + D-Galactose (R01194, EC 3.2.1.22). Catalysed by alpha-galactosidase: BIS30_04525.
  Raffinose => Sucrose. Raffinose + H2O <=> D-Galactose + Sucrose (R01103, EC 3.2.1.22). Catalysed by alpha-galactosidase: BIS30_04525.
  Sucrose => D-Glucose + D-Fructose. Sucrose + H2O <=> D-Fructose + D-Glucose (R00801, EC 3.2.1.10, 3.2.1.20, 3.2.1.26). Catalysed by oligo-1,6-glucosidase: BIS30_11965; alpha-glucosidase: BIS30_05175; beta-fructofuranosidase: BIS30_08740.
  Raffinose => Melibiose. Raffinose + H2O <=> Melibiose + D-Fructose (R02410, EC 3.2.1.26). Catalysed by beta-fructofuranosidase: BIS30_08740.
  Melibiose => D-Galactose + D-Glucose. Melibiose + H2O <=> D-Galactose + D-Glucose (R01101, EC 3.2.1.22). Catalysed by alpha-galactosidase: BIS30_04525.
  Stachyose => D-Galactose + Raffinose. Stachyose + H2O <=> Raffinose + D-Galactose (R03634, EC 3.2.1.22). Catalysed by alpha-galactosidase: BIS30_04525.
  Stachyose => D-Gal alpha 1->6D-Gal alpha 1->6D-Glucose. Stachyose + H2O <=> D-Gal alpha 1->6D-Gal alpha 1->6D-Glucose + D-Fructose (R03635, EC 3.2.1.26). Catalysed by beta-fructofuranosidase: BIS30_08740.
  D-Gal alpha 1->6D-Gal alpha 1->6D-Glucose => Melibiose + D-Galactose. D-Gal alpha 1->6D-Gal alpha 1->6D-Glucose + H2O <=> D-Galactose + Melibiose (R05549, EC 3.2.1.22). Catalysed by alpha-galactosidase: BIS30_04525.
  D-Glucose 1-phosphate <=> UDP-glucose. UTP + D-Glucose 1-phosphate <=> Diphosphate + UDP-glucose (R00289, EC 2.7.7.9). Catalysed by UTP--glucose-1-phosphate uridylyltransferase: BIS30_04815, BIS30_07480, BIS30_19950.
  D-Glucose 1-phosphate <=> alpha-D-Glucose 6-phosphate (R00959, EC 5.4.2.2). Catalysed by phosphoglucomutase: BIS30_15345.
  3-beta-D-Galactosyl-sn-glycerol <=> Glycerol + D-Galactose. 3-beta-D-Galactosyl-sn-glycerol + H2O <=> D-Galactose + Glycerol (R01104, EC 3.2.1.22). Catalysed by alpha-galactosidase: BIS30_04525.
  Epimelibiose <=> D-Mannose + D-Galactose. Epimelibiose + H2O <=> D-Mannose + D-Galactose (R01329, EC 3.2.1.22). Catalysed by alpha-galactosidase: BIS30_04525.
  Melibiitol <=> D-Sorbitol + D-Galactose. Melibiitol + H2O <=> D-Sorbitol + D-Galactose (R02926, EC 3.2.1.22). Catalysed by alpha-galactosidase: BIS30_04525.

Compounds on the reference map, across all species:
UDP-glucose; D-Glucose; UDP-alpha-D-galactose; D-Fructose 6-phosphate; Sucrose; D-Fructose; D-Glucose 1-phosphate; Glycerone phosphate; Glycerol; D-Glyceraldehyde 3-phosphate; D-Galactose; myo-Inositol; D-Mannose; Lactose; alpha-D-Glucose; alpha-D-Galactose 1-phosphate; Raffinose; D-Glyceraldehyde; alpha-D-Glucose 6-phosphate; D-Sorbitol; D-Tagatose; D-Galactonate; alpha-D-Galactose; D-Tagatose 6-phosphate; D-Galactose 6-phosphate; N-Acetyl-D-galactosamine; 2-Dehydro-3-deoxy-D-galactonate; alpha-D-Galactosyl-(1->3)-1D-myo-inositol; 2-Dehydro-3-deoxy-6-phospho-D-galactonate; Stachyose; Galactitol; D-Galactosamine; D-Galactono-1,5-lactone; D-Galactono-1,4-lactone; UDP-alpha-D-galactofuranose; D-Tagatose 1,6-bisphosphate; Lactose 6'-phosphate; Melibiitol; Epimelibiose; 3-beta-D-Galactosyl-sn-glycerol; Melibiose; D-Gal alpha 1->6D-Gal alpha 1->6D-Glucose; Galactan; Galactitol 1-phosphate; N-Acetyl-D-galactosamine 6-phosphate; D-Galactosamine 6-phosphate

Modules complete in this genome:
  Galactose degradation, Leloir pathway, galactose => alpha-D-glucose-1P (M00632)
  UDP-Gal biosynthesis, Gal => UDP-Gal (M00554)

Related pathways:
  Glycolysis / Gluconeogenesis; Pentose phosphate pathway; Pentose and glucuronate interconversions; Fructose and mannose metabolism; Amino sugar and nucleotide sugar metabolism
